S-adenosyl-L-methionine biosynthesis in Streptococcus merionis

Class: Amino-acid biosynthesis. Proteins placed by automatic annotation (unreviewed entries).

Sub-pathway: S-adenosyl-L-methionine from L-methionine
Step 1 of 1: methionine adenosyltransferase (EC 2.5.1.6). Genes: metK_1 (SAMEA4412692_00394, A0A239SNJ9)
  L-methionine + ATP + H2O = S-adenosyl-L-methionine + phosphate + diphosphate [RHEA:21080]
